One subsystem of Gut microbiome atlas model msp_0702, a genome-scale metabolic model of unclassified Barnesiellaceae (metagenomic species pangenome msp_0702): 18 reactions.
The model file names no subsystems; reactions are grouped by the subsystem or pathway that their identifiers have in BiGG, VMH, KEGG or MetaCyc, so a group may be only a fragment of its pathway.

- ATP + H+ + L-Tyrosine + tRNA(Tyr) => PPi + AMP + L-Tyrosyl-tRNA(Tyr) in the cytosol. L-Tyrosine:tRNA(Tyr) ligase (AMP-forming) (EC 6.1.1.1), no gene assigned.
- ATP + L-Alanine + H+ + tRNA(Ala) => PPi + AMP + L-Alanyl-tRNA in the cytosol. L-Alanine:tRNA(Ala) ligase (AMP-forming) (EC 6.1.1.7), no gene assigned.
- ATP + L-Arginine + H+ + tRNA(Arg) => PPi + AMP + L-Arginyl-tRNA in the cytosol. L-Arginine:tRNA(Arg) ligase (AMP-forming) (EC 6.1.1.19), no gene assigned.
- ATP + H+ + L-Asparagine + tRNA(Asn) => PPi + AMP + Asn-tRNA(Asn) in the cytosol. L-Asparagine:tRNA(Asn) ligase (AMP-forming) (EC 6.1.1.22), no gene assigned.
- ATP + H+ + L-Cysteine + tRNA(Cys) => PPi + AMP + L-Cysteinyl-tRNA(Cys) in the cytosol. L-Cysteine:tRNA(Cys) ligase (AMP-forming) (EC 6.1.1.16), no gene assigned.
- ATP + L-Glutamine + H+ + tRNA(Gln) => PPi + AMP + Gln-tRNA(Gln) in the cytosol. L-Glutamine:tRNA(Gln) ligase (AMP-forming) (EC 6.1.1.18), no gene assigned.
- ATP + Glycine + H+ + tRNA(Gly) => PPi + AMP + Glycyl-tRNA(Gly) in the cytosol. Glycine:tRNA(Gly) ligase (AMP-forming) (EC 6.1.1.14), no gene assigned.
- ATP + H+ + L-Histidine + tRNA(His) => PPi + AMP + L-Histidyl-tRNA(His) in the cytosol. L-Histidine:tRNA(His) ligase (AMP-forming) (EC 6.1.1.21), no gene assigned.
- ATP + H+ + L-Isoleucine + tRNA(Ile) => PPi + AMP + L-Isoleucyl-tRNA(Ile) in the cytosol. L-Isoleucine:tRNA(Ile) ligase (AMP-forming) (EC 6.1.1.5), no gene assigned.
- ATP + H+ + L-Leucine + tRNA(Leu) => PPi + AMP + L-Leucyl-tRNA in the cytosol. L-Leucine:tRNA(Leu) ligase (AMP-forming) (EC 6.1.1.4), no gene assigned.
- ATP + L-Methionine + H+ + tRNA(Met) => PPi + AMP + L-Methionyl-tRNA in the cytosol. L-Methionine:tRNAMet ligase (AMP-forming) (EC 6.1.1.10), no gene assigned.
- ATP + L-Phenylalanine + H+ + tRNA(Phe) => PPi + AMP + L-Phenylalanyl-tRNA(Phe) in the cytosol. L-Phenylalanine:tRNA(Ala) ligase (AMP-forming) (EC 6.1.1.20), no gene assigned.
- ATP + H+ + L-Proline + tRNA(Pro) => PPi + AMP + L-Prolyl-tRNA(Pro) in the cytosol. L-Proline:tRNA(Pro) ligase (AMP-forming) (EC 6.1.1.15), no gene assigned.
- ATP + L-Serine + tRNA(Ser) => PPi + AMP + L-Seryl-tRNA(Ser) in the cytosol. L-Serine:tRNA(Ser) ligase (AMP-forming) (EC 6.1.1.11), no gene assigned.
- ATP + L-Threonine + tRNA(Thr) => PPi + AMP + L-Threonyl-tRNA(Thr) in the cytosol. L-Threonine:tRNA(Thr) ligase (AMP-forming) (EC 6.1.1.3), no gene assigned.
- ATP + L-Tryptophan + H+ + tRNA(Trp) => PPi + AMP + L-Tryptophanyl-tRNA(Trp) in the cytosol. L-Tryptophan -tRNA(Trp) ligase (AMP-forming) (EC 6.1.1.2), no gene assigned.
- ATP + H+ + L-Valine + tRNA(Val) => PPi + AMP + L-Valyl-tRNA(Val) in the cytosol. L-Valine:tRNAVal ligase (AMP-forming) (EC 6.1.1.9), no gene assigned.
- ATP + L-Aspartate + H+ + tRNA(Asp) => PPi + AMP + L-Aspartyl-tRNA(Asp) in the cytosol. L-Aspartate:tRNA(Asp) ligase (AMP-forming) (EC 6.1.1.12, 6.1.1.23), no gene assigned.

Subsystem: Aminoacyl-tRNA biosynthesis